# ABC transporters - Faecalibaculum rodentium
KEGG pathway fro02010
Organism: Faecalibaculum rodentium (Prokaryotes > Bacteria > other Bacillota > Faecalibaculum)
Genes are placed on KEGG's reference pathway by orthology. The organism may not use every step.
Class: Environmental Information Processing > Membrane transport

## Interactions and regulation (reference wiring, genes placed by orthology)
Key: -> activation, -| inhibition, => induced expression, =| repressed expression, --- binding, -+- dissociation, ..> indirect effect, -/- lost interaction, ... state change.
Orthophosphate is linked to the complex of AALO17_01140 [pstB] + AALO17_01150 [pstA] + AALO17_01160 [pstC] + AALO17_01170 [pstS] (relation type not given)
Teichoic acid is linked to the complex of AALO17_27810 [tagH]/AALO17_20550 [tagH] + AALO17_27820 [tagG]/AALO17_20560 [tagG] (relation type not given)
Spermidine/Putrescine is linked to the complex of AALO17_25520 [potA] + AALO17_25510 [potB] + AALO17_25500 [potD] (relation type not given)
L-Arginine/L-Lysine/L-Histidine is linked to the complex of AALO17_04160 [artP] + AALO17_04170 [artQ] + AALO17_04180 [artR] (relation type not given)
Maltose/Maltodextrin is linked to AALO17_05820 [msmX]/AALO17_25920 [msmX]/AALO17_02390 [msmX] (relation type not given)
Galactose oligosaccharide/Cyclomaltodextrin/Maltodextrin is linked to AALO17_05820 [msmX]/AALO17_25920 [msmX]/AALO17_02390 [msmX] (relation type not given)
L-Lysine is linked to the complex of AALO17_27430 [lysY]/AALO17_20300 [lysY] + AALO17_20310 [lysX2]/AALO17_27440 [lysX2] + AALO17_20320 [lysX1]/AALO17_27450 [lysX1] (relation type not given)
L-Valine/L-Leucine/L-Isoleucine is linked to the complex of AALO17_05060 [livF] + AALO17_05050 [livG] + AALO17_05040 [livM] + AALO17_05030 [livH] + AALO17_05020 [livK] (relation type not given)
Bacitracin is linked to the complex of AALO17_19100 [braD] + AALO17_19090 [braE] (relation type not given)
Melibiose/Raffinose/Isomaltotriose is linked to the complex of AALO17_05820 [msmX]/AALO17_25920 [msmX]/AALO17_02390 [msmX] + AALO17_25880 [msmG] + AALO17_25890 [msmF] + AALO17_25900 [msmE] (relation type not given)
Mannitol/D-Sorbitol is linked to AALO17_05820 [msmX]/AALO17_25920 [msmX]/AALO17_02390 [msmX] (relation type not given)
D-Methionine is linked to the complex of AALO17_18710 [metN] + AALO17_18700 [metI] + AALO17_18690 [metQ] (relation type not given)
Sucrose/Maltose/alpha,alpha-Trehalose is linked to AALO17_05820 [msmX]/AALO17_25920 [msmX]/AALO17_02390 [msmX] (relation type not given)
Oligopeptide is linked to the complex of AALO17_16040 [oppF] + AALO17_16030 [oppD] + AALO17_16020 [oppC] + AALO17_16010 [oppB] + AALO17_16000 [oppA]/AALO17_25660 [oppA]/AALO17_10280 [oppA] (relation type not given)
Cellobiose is linked to AALO17_05820 [msmX]/AALO17_25920 [msmX]/AALO17_02390 [msmX] (relation type not given)
alpha-1,5-L-Arabinobiose/alpha-1,5-L-Arabinotriose/alpha-1,5-L-Arabinotetraose is linked to AALO17_05820 [msmX]/AALO17_25920 [msmX]/AALO17_02390 [msmX] (relation type not given)
Chitobiose is linked to AALO17_05820 [msmX]/AALO17_25920 [msmX]/AALO17_02390 [msmX] (relation type not given)
D-Glucose/D-Mannose is linked to AALO17_05820 [msmX]/AALO17_25920 [msmX]/AALO17_02390 [msmX] (relation type not given)
Methyl beta-D-galactoside is linked to AALO17_17120 [mglC] (relation type not given)
AI-2/D-Ribose/D-Xylose is linked to AALO17_21660 [rbsB] (relation type not given)
Biotin is linked to the complex of AALO17_04770 [ecfT] + AALO17_04750 [ecfA1] + AALO17_04760 [ecfA2] (relation type not given)

## Genes
AALO17_25500: hypothetical protein [K11069]
AALO17_25510: hypothetical protein [K11071]
AALO17_25520: polyamine ABC transporter, ATP-binding protein [K11072; EC 7.6.2.11]
AALO17_05820: hypothetical protein [K10112; EC 7.5.2.-]
AALO17_25920: hypothetical protein [K10112; EC 7.5.2.-]
AALO17_02390: hypothetical protein [K10112; EC 7.5.2.-]
AALO17_25900: hypothetical protein [K10117]
AALO17_25890: hypothetical protein [K10118]
AALO17_25880: ABC transporter, permease protein [K10119]
AALO17_21660: hypothetical protein [K10439]
AALO17_17120: hypothetical protein [K10541]
AALO17_01170: putative Phosphate-binding protein PstS 2 [K02040]
AALO17_01160: phosphate ABC transporter, permease PstC [K02037]
AALO17_01150: phosphate ABC transporter, inner membrane subunit PstA [K02038]
AALO17_01140: phosphate ABC transporter ATP-binding protein PhoT family [K02036; EC 7.3.2.1]
AALO17_04160: hypothetical protein [K23059]
AALO17_04170: amino acid ABC transporter permease [K17077]
AALO17_04180: ABC transporter ATP-binding protein [K23060; EC 7.4.2.1]
AALO17_20320: hypothetical protein [K17073]
AALO17_27450: amino acid ABC transporter amino acid-binding protein/permease protein putative [K17073]
AALO17_20310: his/Glu/Gln/Arg/opine family amino ABC transporter, permease, 3-TM region [K17074]
AALO17_27440: hypothetical protein [K17074]
AALO17_27430: hypothetical protein [K17076]
AALO17_20300: hypothetical protein [K17076]
AALO17_05020: hypothetical protein [K01999]
AALO17_05030: hypothetical protein [K01997]
AALO17_05040: hypothetical protein [K01998]
AALO17_05050: hypothetical protein [K01995]
AALO17_05060: hypothetical protein [K01996]
AALO17_18690: YaeC family lipoprotein [K02073]
AALO17_18700: hypothetical protein [K02072]
AALO17_18710: hypothetical protein [K02071]
AALO17_16000: hypothetical protein [K15580]
AALO17_25660: hypothetical protein [K15580]
AALO17_10280: hypothetical protein [K15580]
AALO17_16010: hypothetical protein [K15581]
AALO17_16020: hypothetical protein [K15582]
AALO17_16030: oligopeptide/dipeptide ABC transporter, ATP-binding protein domain protein [K15583]
AALO17_16040: oligopeptide/dipeptide ABC transporter, ATP-binding protein domain protein [K10823]
AALO17_04770: ABC-type cobalt transport system, permease component CbiQ and related transporter [K16785]
AALO17_04750: cobalt ABC transporter ATP-binding protein [K16786; EC 7.-.-.-]
AALO17_04760: cobalt ABC transporter ATP-binding protein [K16787; EC 7.-.-.-]
AALO17_27820: hypothetical protein [K09692]
AALO17_20560: ABC transporter [K09692]
AALO17_27810: hypothetical protein [K09693; EC 7.5.2.4]
AALO17_20550: hypothetical protein [K09693; EC 7.5.2.4]
AALO17_19090: hypothetical protein [K19084]
AALO17_19100: hypothetical protein [K19083]
AALO17_24070: hypothetical protein [K09811]
AALO17_24100: hypothetical protein [K09811]
AALO17_24080: cell division ATP-binding protein FtsE [K09812]
AALO17_18130: hypothetical protein [K18887]
AALO17_18140: hypothetical protein [K18888]
